Organism: Homo sapiens

Components:
CEP290 (Centrosomal protein of 290 kDa, UniProt O15078)
CCP110 (Centriolar coiled-coil protein of 110 kDa, UniProt O43303)
IQCB1 (IQ calmodulin-binding motif-containing protein 1, UniProt Q15051)
KIF24 (Kinesin-like protein KIF24, UniProt Q5T7B8)
PHLDB3 (Pleckstrin homology-like domain family B member 3, UniProt Q6NSJ2)
CEP97 (Centrosomal protein of 97 kDa, UniProt Q8IW35)
CCDC61 (Centrosomal protein CCDC61, UniProt Q9Y6R9)

hu.MAP: huMAP3_10089.1
Evidence: machine learning method evidence used in automatic assertion (ECO:0008004)

Complex: Predicted complex CCDC61-CCP110-CEP290-CEP97 and others
Complex Portal accession: CPX-24712